FMN biosynthesis in Xylanibacter ruminicola 23

Class: Cofactor biosynthesis. Proteins placed by automatic annotation (unreviewed entries).

Sub-pathway: FMN from riboflavin (ATP route)
Step 1 of 1: riboflavin kinase (EC 2.7.1.26); FAD synthase (EC 2.7.7.2). Genes: ribF (PRU_2617, D5EXC2)
  riboflavin + ATP = FMN + ADP + H(+) [RHEA:14357]
  FMN + ATP + H(+) = FAD + diphosphate [RHEA:17237]
